Phytohormone action > gibberellin > biosynthesis > gibberellin 20-oxidase
Davidia involucrata, MapMan bin assignment (PLAZA 5.0)

Identifier: 11.6.1.5
Parent bin: Phytohormone action > gibberellin > biosynthesis

Genes assigned to this bin (7):
- Dinv08127
- Dinv13175
- Dinv19527
- Dinv26524
- Dinv28510
- Dinv34362
- Dinv35134
